MapMan bin: Cell cycle organisation > mitosis and meiosis > chromatin condensation > condensin II complex > component CAP-G2
Species: Cucumis sativus L.
Database: MapMan bin assignment (PLAZA 5.0)
Identifier: 13.3.1.3.2
Parent bin: Cell cycle organisation > mitosis and meiosis > chromatin condensation > condensin II complex

Genes assigned to this bin (1):
- CsaV3_6G044070
